Organism: Camphora micrantha. Proteins placed by automatic annotation (unreviewed entries).

Other members. Genes: CKAN_00269900 (A0A3S3N7W3), CKAN_01614500 (A0A443P8W8)

Pathway: dimethylallyl diphosphate biosynthesis (isoprenoid biosynthesis) in Camphora micrantha.
